Trehalose biosynthesis in Roseivivax jejudonensis

Class: Glycan biosynthesis. Proteins placed by automatic annotation (unreviewed entries).

Member: trehalose-phosphatase (EC 3.1.3.12). Genes: otsB (ROJ8625_00327, A0A1X6Y748)
  alpha,alpha-trehalose 6-phosphate + H2O = alpha,alpha-trehalose + phosphate [RHEA:23420]
